MapMan bin: Protein homeostasis > ubiquitin-proteasome system > ubiquitin-fold protein conjugation > Cullin-based ubiquitylation complexes > CUL3-BTB E3 ubiquitin ligase complexes > BTB/POZ substrate adaptor activities > substrate adaptor (AHT)
Species: Sequoiadendron giganteum
Database: MapMan bin assignment (PLAZA 5.0)
Identifier: 19.2.2.8.2.2.7
Parent bin: Protein homeostasis > ubiquitin-proteasome system > ubiquitin-fold protein conjugation > Cullin-based ubiquitylation complexes > CUL3-BTB E3 ubiquitin ligase complexes > BTB/POZ substrate adaptor activities

Genes assigned to this bin (4):
SEGI_36093, SEGI_06217, SEGI_30836, SEGI_15749
